Organism: Shewanella polaris. Proteins placed by automatic annotation (unreviewed entries).

Sub-pathway: UDP-N-acetyl-alpha-D-glucosamine from N-acetyl-alpha-D-glucosamine 1-phosphate
Step 1 of 1: UDP-N-acetylglucosamine diphosphorylase (EC 2.7.7.23); glucosamine-1-phosphate N-acetyltransferase (EC 2.3.1.157). Genes: glmU (FH971_20235, A0A4Y5YJW8)
  N-acetyl-alpha-D-glucosamine 1-phosphate + UTP + H(+) = UDP-N-acetyl-alpha-D-glucosamine + diphosphate [RHEA:13509]
  alpha-D-glucosamine 1-phosphate + acetyl-CoA = N-acetyl-alpha-D-glucosamine 1-phosphate + CoA + H(+) [RHEA:13725]

Pathway: UDP-N-acetyl-alpha-D-glucosamine biosynthesis (nucleotide-sugar biosynthesis) in Shewanella polaris.
